# Secondary metabolism > phenolics > flavonoid biosynthesis > anthocyanidins > anthocyanidin synthase

Organism: Chenopodium quinoa
Source: MapMan bin assignment (PLAZA 5.0)

Genes assigned to this bin (2):
- AUR62010558
- LOC110702537 (leucoanthocyanidin dioxygenase-like)

Identifier: 9.2.2.10.2
Parent bin: Secondary metabolism > phenolics > flavonoid biosynthesis > anthocyanidins
